# RNA processing > RNA surveillance > exosome complex > associated co-factor activities > Nuclear Exosome Targeting (NEXT) activation complex > component ZCCHC8

Organism: Spirodela polyrhiza
Source: MapMan bin assignment (PLAZA 5.0)

Genes assigned to this bin (1):
- Spipo8G0058700

Identifier: 16.4.1.2.3.3
Parent bin: RNA processing > RNA surveillance > exosome complex > associated co-factor activities > Nuclear Exosome Targeting (NEXT) activation complex
